trehalose degradation V

Organism: Solanum tuberosum
Source: PotatoCyc_SGN Gramene table (computationally predicted pathway/genome database)

Reactions in order:
1. α-D-glucopyranose <=> β-D-glucopyranose (EC 5.1.3.3; ALDOSE-1-EPIMERASE-RXN; spontaneous)
   enzyme: ALDOSE 1-EPIMERASE, encoded by SGNU272171, SGNU288375, SGNU272522, SGNU298939, SGNU278875, SGNU272170, SGNU272169, SGNU276520

Genes (8): SGNU272171, SGNU288375, SGNU272522, SGNU298939, SGNU278875, SGNU272170, SGNU272169, SGNU276520

Identifier: PWY-2723
Pathway class: Trehalose Degradation
Expected taxonomic range: Fungi
